Sec pathway in Candidatus Xiphinematobacter Idaho Grape

Genome GCF_001318295.1 (Verrucomicrobiota); 4 of 9 orthologous groups present.

- SecA, Preprotein translocase subunit SecA (COG0653): AMD24_RS03225 (WP_062100636.1, 991 aa)
- SecG, Protein translocase subunit SecG (COG1314): AMD24_RS01660 (WP_158404337.1, 105 aa)
- SecY, Preprotein translocase subunit SecY (COG0201): AMD24_RS02525 (WP_320408890.1, 481 aa)
- YidC, Membrane protein insertase Oxa1/YidC/SpoIIIJ (COG0706): AMD24_RS02130 (WP_062100464.1, 563 aa)
Not found in this genome: SecB (COG1952), SecE (COG0690), Srp (COG0541), FtsY (COG0552), Oxa1 (COG1422)
